AMP biosynthesis via de novo pathway in Caballeronia arvi

Class: Purine metabolism. Proteins placed by automatic annotation (unreviewed entries).

Sub-pathway: AMP from IMP
Step 1 of 2: adenylosuccinate synthase (EC 6.3.4.4). Genes: purA (AWB74_05448, A0A158KE52), purA (AWB74_08212, A0A158L484)
  IMP + L-aspartate + GTP = N(6)-(1,2-dicarboxyethyl)-AMP + GDP + phosphate + 2 H(+) [RHEA:15753]
Step 2 of 2: adenylosuccinate lyase (EC 4.3.2.2). Genes: AWB74_03840 (A0A158JHC6)
  (2S)-2-[5-amino-1-(5-phospho-beta-D-ribosyl)imidazole-4-carboxamido]succinate = 5-amino-1-(5-phospho-beta-D-ribosyl)imidazole-4-carboxamide + fumarate [RHEA:23920]
  N(6)-(1,2-dicarboxyethyl)-AMP = fumarate + AMP [RHEA:16853]
